EIF5A hypusination in Myotis myotis

Class: Protein modification. Proteins placed by automatic annotation (unreviewed entries).

Member: deoxyhypusine monooxygenase (EC 1.14.99.29). Genes: DOHH (mMyoMyo1_004060, A0A7J7XF42)
  [eIF5A protein]-deoxyhypusine + AH2 + O2 = [eIF5A protein]-hypusine + A + H2O [RHEA:14101]
